L-proline biosynthesis in Lysinibacillus telephonicus

Class: Amino-acid biosynthesis. Proteins placed by automatic annotation (unreviewed entries).

Sub-pathway: L-glutamate 5-semialdehyde from L-glutamate
Step 1 of 2: glutamate 5-kinase (EC 2.7.2.11). Genes: proB (EKG35_20180, A0A3S0HE62)
  L-glutamate + ATP = L-glutamyl 5-phosphate + ADP [RHEA:14877]
Step 2 of 2: glutamate-5-semialdehyde dehydrogenase (EC 1.2.1.41). Genes: proA (EKG35_20185, A0A3S0KAI5)
  L-glutamate 5-semialdehyde + phosphate + NADP(+) = L-glutamyl 5-phosphate + NADPH + H(+) [RHEA:19541]

Sub-pathway: L-glutamate 5-semialdehyde from L-ornithine
Step 1 of 1: ornithine aminotransferase (EC 2.6.1.13). Genes: rocD (EKG35_00860, A0A431UXM7)
  a 2-oxocarboxylate + L-ornithine = L-glutamate 5-semialdehyde + an L-alpha-amino acid [RHEA:13877]

Sub-pathway: L-proline from L-glutamate 5-semialdehyde
Step 1 of 1: pyrroline-5-carboxylate reductase (EC 1.5.1.2). Genes: proC (EKG35_08450, A0A431USH7)
  L-proline + NADP(+) = (S)-1-pyrroline-5-carboxylate + NADPH + 2 H(+) [RHEA:14109]
  L-proline + NAD(+) = (S)-1-pyrroline-5-carboxylate + NADH + 2 H(+) [RHEA:14105]
